IMP biosynthesis via de novo pathway in Exophiala aquamarina CBS 119918

Class: Purine metabolism. Proteins placed by automatic annotation (unreviewed entries).

Sub-pathway: N(2)-formyl-N(1)-(5-phospho-D-ribosyl)glycinamide from N(1)-(5-phospho-D-ribosyl)glycinamide (10-formyl THF route)
Step 1 of 1: phosphoribosylglycinamide formyltransferase 1 (EC 2.1.2.2). Genes: A1O9_10263 (A0A072P203)
  N(1)-(5-phospho-beta-D-ribosyl)glycinamide + (6R)-10-formyltetrahydrofolate = N(2)-formyl-N(1)-(5-phospho-beta-D-ribosyl)glycinamide + (6S)-5,6,7,8-tetrahydrofolate + H(+) [RHEA:15053]

Sub-pathway: 5-amino-1-(5-phospho-D-ribosyl)imidazole from N(2)-formyl-N(1)-(5-phospho-D-ribosyl)glycinamide
Step 1 of 2: phosphoribosylformylglycinamidine synthase (EC 6.3.5.3). Genes: A1O9_09044 (A0A072P4G3)
  N(2)-formyl-N(1)-(5-phospho-beta-D-ribosyl)glycinamide + L-glutamine + ATP + H2O = 2-formamido-N(1)-(5-O-phospho-beta-D-ribosyl)acetamidine + L-glutamate + ADP + phosphate + H(+) [RHEA:17129]
Step 2 of 2: phosphoribosylformylglycinamidine cyclo-ligase (EC 6.3.3.1); phosphoribosylamine--glycine ligase (EC 6.3.4.13). Genes: A1O9_03254 (A0A072PP70)
  2-formamido-N(1)-(5-O-phospho-beta-D-ribosyl)acetamidine + ATP = 5-amino-1-(5-phospho-beta-D-ribosyl)imidazole + ADP + phosphate + H(+) [RHEA:23032]
  5-phospho-beta-D-ribosylamine + glycine + ATP = N(1)-(5-phospho-beta-D-ribosyl)glycinamide + ADP + phosphate + H(+) [RHEA:17453]

Sub-pathway: 5-amino-1-(5-phospho-D-ribosyl)imidazole-4-carboxylate from 5-amino-1-(5-phospho-D-ribosyl)imidazole (carboxylase route)
Step 1 of 1: phosphoribosylaminoimidazole carboxylase (EC 4.1.1.21). Genes: A1O9_11720 (A0A072NW29)
  5-amino-1-(5-phospho-D-ribosyl)imidazole-4-carboxylate + H(+) = 5-amino-1-(5-phospho-beta-D-ribosyl)imidazole + CO2 [RHEA:10792]

Not placed at a step:
Other members. Genes: A1O9_05577 (A0A072PC20), A1O9_02837 (A0A072PNI4), A1O9_00998 (A0A072PUJ2)
